A KEGG organism pathway
Organism: Brachyspira hampsonii (Prokaryotes > Bacteria > Spirochaetota > Brachyspira)
The steps and any description are KEGG's general ones. This genome's genes are matched to them by orthology.

Reactions:
L-Glutamate => L-Glutamyl-tRNA(Gln). ATP + L-Glutamate + tRNA(Gln) <=> AMP + Diphosphate + L-Glutamyl-tRNA(Gln) (R03651, EC 6.1.1.24). Catalysed by nondiscriminating glutamyl-tRNA synthetase: BHAMNSH16_12380.
L-Glutamate => L-Glutamyl-tRNA(Glu). tRNA(Glu) + L-Glutamate + ATP <=> L-Glutamyl-tRNA(Glu) + Diphosphate + AMP (R05578, EC 6.1.1.24). Catalysed by nondiscriminating glutamyl-tRNA synthetase: BHAMNSH16_12380.

Other genes on the map:
BHAMNSH16_08460: tRNA-Ala [K14218]
BHAMNSH16_14060: tRNA-Ala [K14218]
BHAMNSH16_02395: tRNA-Arg [K14219]
BHAMNSH16_03600: tRNA-Arg [K14219]
BHAMNSH16_06720: tRNA-Arg [K14219]
BHAMNSH16_06745: tRNA-Arg [K14219]
BHAMNSH16_10385: tRNA-Asn [K14220]
BHAMNSH16_08600: tRNA-Asp [K14221]
BHAMNSH16_02045: tRNA-Cys [K14222]
BHAMNSH16_10815: tRNA-Gln [K14223]
BHAMNSH16_02725: tRNA-Glu [K14224]
BHAMNSH16_05015: tRNA-Gly [K14225]
BHAMNSH16_08205: tRNA-Gly [K14225]
BHAMNSH16_06740: tRNA-His [K14226]
BHAMNSH16_14055: tRNA-Ile [K14227]
BHAMNSH16_01795: tRNA-Leu [K14228]
BHAMNSH16_02760: tRNA-Leu [K14228]
BHAMNSH16_09610: tRNA-Leu [K14228]
BHAMNSH16_09720: tRNA-Leu [K14228]
BHAMNSH16_02730: tRNA-Lys [K14229]
BHAMNSH16_01815: tRNA-Met [K14230]
BHAMNSH16_01820: tRNA-Met [K14230]
BHAMNSH16_07325: tRNA-Met [K14230]
BHAMNSH16_02740: tRNA-Phe [K14231]
BHAMNSH16_06750: tRNA-Pro [K14232]
BHAMNSH16_02400: tRNA-Ser [K14233]
BHAMNSH16_03595: tRNA-Ser [K14233]
BHAMNSH16_11525: tRNA-Ser [K14233]
BHAMNSH16_09430: tRNA-Thr [K14234]
BHAMNSH16_12435: tRNA-Thr [K14234]
BHAMNSH16_04530: tRNA-Trp [K14235]
BHAMNSH16_02675: tRNA-Tyr [K14236]
BHAMNSH16_05575: tRNA-Val [K14237]
BHAMNSH16_11205: aspartyl/glutamyl-tRNA amidotransferase subunit
BHAMNSH16_06905: aspartyl/glutamyl-tRNA amidotransferase subunit
BHAMNSH16_02315: aspartyl/glutamyl-tRNA(Asn/Gln) amidotransferase subunit

This pathway is Aminoacyl-tRNA biosynthesis - Brachyspira hampsonii.
KEGG pathway bhp00970
Class: Genetic Information Processing > Translation
